Glycolate biosynthesis in Roseospira navarrensis

Class: Organic acid metabolism. Proteins placed by automatic annotation (unreviewed entries).

Sub-pathway: glycolate from 2-phosphoglycolate
Step 1 of 1: phosphoglycolate phosphatase (EC 3.1.3.18). Genes: gph (GHC57_01275, A0A7X1ZB57)
  2-phosphoglycolate + H2O = glycolate + phosphate [RHEA:14369]
